Protein biosynthesis > organelle machinery > mitochondrial ribosome biogenesis > small ribosomal subunit proteome > component mS81
Cucumis sativus, MapMan bin assignment (MapMan store resource 536)

Identifier: 17.6.1.3.31
Parent bin: Protein biosynthesis > organelle machinery > mitochondrial ribosome biogenesis > small ribosomal subunit proteome

Genes assigned to this bin (2):
- csav3_1g001090
- csav3_5g038850
